Glyoxylate cycle in Mycolicibacterium chitae

Class: Carbohydrate metabolism. Proteins placed by automatic annotation (unreviewed entries).

Sub-pathway: (S)-malate from isocitrate
Step 2 of 2: malate synthase (EC 2.3.3.9). Genes: glcB (NCTC10485_02254, A0A448I605)
  glyoxylate + acetyl-CoA + H2O = (S)-malate + CoA + H(+) [RHEA:18181]
